A KEGG organism pathway
Organism: Prevotella nigrescens (Prokaryotes > Bacteria > Bacteroidota > Prevotella)
Derived from the reference map by orthology, which does not show that the pathway is active here.
Only part of this genome's gene assignments is listed here.

Reactions
- Palmitoyl-CoA => 3-Dehydrosphinganine. Palmitoyl-CoA + L-Serine <=> 3-Dehydrosphinganine + CoA + CO2 (R01281, EC 2.3.1.50). Catalysed by serine palmitoyltransferase: J5A59_09030.
- 3-Dehydrosphinganine => Oxidized ceramide. 3-Dehydrosphinganine + Acyl-CoA <=> Oxidized ceramide + CoA (R13552, EC 2.3.1.-). Catalysed by bacterial ceramide synthase: J5A59_04840.

Name of this pathway: Sphingolipid metabolism - Prevotella nigrescens
KEGG pathway pni00600
Class: Metabolism > Lipid metabolism
